superpathway of cytosolic glycolysis (plants), pyruvate dehydrogenase and TCA cycle

Organism: Malus domestica
Source: MdomesticaCyc enzyme list, placed on PMN pathways by enzyme name (computationally predicted pathway/genome database)

Identifier: PWY-5464
Pathway class: Generation of Precursor Metabolites and Energy
Sub-pathways: TCA cycle II (plants and fungi); glycolysis IV (plant cytosol); pyruvate decarboxylation to acetyl CoA
Linked pathways: β-D-fructofuranose 6-phosphate -> sucrose degradation III (sucrose invertase)
Expected taxonomic range: Viridiplantae
Evidence in the reference record: author statement, experimental
References: PMID 16798850

Summary (from the reference record of this pathway):
The glycolysis pathway represented here is also known as the 'Embden-Meyerhof-Parnas pathway'. First identified in yeast cells and mammalian tissue, it is now also seen as the 'central' metabolic pathway in plants, and can be found, if at least in part, in all organisms. Glycolysis has evolved as a catabolic anaerobic pathway that fulfills two essential functions: i) it oxidizes hexoses to generate ATP, reductants and pyruvate, and ii) it is an amphibolic pathway (pathway that involves both catabolism and anabolism) because it can reversibly produce hexoses from various low-molecular weight molecules. The ultimate purpose of the pathway is to convert carbon in its reduced form in storage carbohydrates (e.g. glycogen, starch and simpler carbohydrates such as sucrose, D-glucose and D-galactose). In plants, glycolysis is the predominant pathway fueling respiration (see TCA cycle) because, unlike animal mitochondria, plant mitochondria rarely respire fatty acids. In plants, this pathway occurs in two different subcellular locations: the cytosol and plastids, which are the sites of sucrose degradation III and starch degradation II, respectively. Whereas the plastidic glycolysis pathway (see glycolysis I) is identical to the conventional microbial glycolysis, the cytosolic pathway (i.e. this pathway) is slightly modified. These pathways can interact with one another though the action of highly selective transporters present in the inner plastid envelope. In chloroplasts in the dark, as well as in plastids of non-photosynthetic tissues, the primary function of glycolysis I is the degradation of starch to generate carbon skeletons, reductants and ATP for anabolic pathways such as that of fatty acid biosynthesis initiation I via acetyl-CoA biosynthesis (from pyruvate). In the cytosol, the same products are generated from the degradation of sucrose. The pathway starts with β-D-glucose-6-phosphate, which is made available from a variety of sources (in the plant plastids, it results from starch degradation II). The first committed step of glycolysis is the reversible conversion of β-D-glucose-6-phosphate into D-fructose-6-phosphate by an hexose phosphate isomerase, which changes the pyranose configuration of glucose into the furanose configuration of fructose. The second step is catalyzed by a phosphofructokinase in the presence of ATP; this step is irreversible (in the cytosol of plants, see sucrose degradation III, an alternative enzyme uses diphosphate instead of ATP). The third step is catalyzed by an aldolase which cleaves fructose-1,6-bisphosphate into interconvertable (they are keto-enol tautomers) two three-carbon fragments: D-glyceraldehyde-3-phosphate and dihydroxyacetone phosphate. The interconversion of these tautomers is facilitated by a triose phosphate isomerase. The following reaction, which adds one phosphate residue to D-glyceraldehyde-3-phosphate to form 1,3-bisphospho-D-glycerate, is freely reversible and requires NAD+ and phosphate. The next step releases one molecule of ATP during the conversion of 1,3-bisphospho-D-glycerate into 3-phospho-D-glycerate by a Mg2+-dependent glyceraldehyde-3-phosphate kinase. The next step requires little energy change and leads to the reversible transfer of a phosphate group from the 3- to the 2-hydroxyl group of glycerate, leading to the formation of 2-phospho-D-glycerate. The removal of a molecule of water by an enolase in the presence of Mg2+ converts 2-phospho-D-glycerate into phosphoenolpyruvate. The final step of glycolysis involves the ketolization of phosphoenolpyruvate to pyruvate by a pyruvate kinase, leading to the release of a molecule of ATP. In the cytosol, there are two alternative reactions to the plastidic pathway: EC 2.7.1.90 and EC 1.2.1.9. The former represents an alternative to EC 2.7.1.11; this reaction utilizes diphosphate rather than ATP to convert D-fructose-6-phosphate to fructose-1,6-bisphosphate. The plant cytosol lacks soluble inorganic alkaline pyrophosphatases (PPiases) and, consequently, contains higher concentrations of diphosphate (up to 0.3 mM ). It has been proposed that the utilization of pyrophosphate rather than that of ATP in glycolysis is favored under nutritional Pi deprivation or oxygen deficiency [PMID 15012287]. The latter reaction, EC 1.2.1.9, provides a bypass between D-glyceraldehyde-3-phosphate and 3-phospho-D-glycerate, which allows for their conversion without phosphorylation by a non-phosphorylating glyceraldehyde 3-P dehydrogenase [PMID 15012287, 16927206]. This reaction produces NADPH but not ATP. The overall process, which requires the initial investment of one molecule of ATP to produce fructose-1,6-bisphosphate, yields four molecules of ATP and two molecules of NADH for every molecule of hexose fed to the system. The fate of the final product of glycolysis, pyruvate, depends on the state of the oxygen supply and can be consumed, for example, by the TCA cycle via the formation acetyl-CoA in aerobic conditions, or degraded to ethanol or lactate under anaerobic conditions (see sucrose degradation to ethanol and lactate (anaerobic)).

Steps:
[glycolysis IV (plant cytosol)]
1. ATP + β-D-fructofuranose 6-phosphate => H+ + ADP + β-D-fructofuranose 1,6-bisphosphate (EC 2.7.1.11; 6PFRUCTPHOS-RXN)
   enzyme: 6-phosphofructokinase, encoded by MD01G1177300, MD02G1068900, MD05G1363600, MD07G1248800, MD07G1248900, MD07G1249000, MD08G1109700, MD09G1200000, MD15G1089400, MD15G1200500, MD15G1315500, MD17G1180600, MD17G1180700, MD17G1180800, MD01G1037400
2. β-D-fructofuranose 6-phosphate + diphosphate => H+ + phosphate + β-D-fructofuranose 1,6-bisphosphate (EC 2.7.1.90; 2.7.1.90-RXN)
   enzyme: diphosphate:fructose-6-phosphate 1-phosphotransferase, encoded by MD05G1007100, MD05G1352800, MD05G1353200, MD05G1354600, MD05G1354700, MD05G1354900, MD06G1002300, MD09G1112800, MD10G1327400
3. β-D-fructofuranose 1,6-bisphosphate <=> glycerone phosphate + D-glyceraldehyde 3-phosphate (EC 4.1.2.13; F16ALDOLASE-RXN)
   enzyme: fructose-bisphosphate aldolase, encoded by MD03G1037700, MD03G1135800, MD04G1053200, MD10G1063600, MD11G1038900, MD11G1158300, MD12G1018700, MD12G1018800, MD13G1033400, MD14G1016700, MD14G1016800, MD16G1035200, MD16G1096800, MD17G1158400, MD00G1040000
   follows step 1
4. glycerone phosphate <=> D-glyceraldehyde 3-phosphate (EC 5.3.1.1; TRIOSEPISOMERIZATION-RXN)
   enzyme: triose-phosphate isomerase, encoded by MD01G1134600, MD05G1115700, MD07G1199300, MD10G1118200, MD15G1144100, MD00G1012200, MD00G1070600
5. D-glyceraldehyde 3-phosphate + phosphate + NAD+ <=> H+ + 3-phospho-D-glyceroyl phosphate + NADH (EC 1.2.1.12; GAPOXNPHOSPHN-RXN)
   enzyme: glyceraldehyde-3-phosphate dehydrogenase, encoded by MD05G1142500, MD05G1234400, MD06G1006400, MD06G1006500, MD06G1148800, MD09G1000800, MD09G1016900, MD10G1210900, MD13G1111300, MD13G1111500, MD16G1111100, MD17G1003500, MD17G1017300, MD00G1113600, MD00G1144800
   follows step 3
6. 3-phospho-D-glyceroyl phosphate + ADP <=> 3-phospho-D-glycerate + ATP (EC 2.7.2.3; PHOSGLYPHOS-RXN)
   enzyme: phosphoglycerate kinase, encoded by MD04G1094300, MD05G1234000, MD05G1234200, MD10G1210500, MD10G1210600
7. D-glyceraldehyde 3-phosphate + NADP+ + H2O => 2 H+ + 3-phospho-D-glycerate + NADPH (EC 1.2.1.9; 1.2.1.9-RXN)
   enzyme: NADP-dependent glyceraldehyde-3-phosphate dehydrogenase, encoded by MD02G1009300, MD15G1154800
   follows step 4
8. 3-phospho-D-glycerate <=> 2-phospho-D-glycerate (EC 5.4.2.12; 3PGAREARR-RXN)
   enzyme: 2,3-bisphosphoglycerate-independent phosphoglycerate mutase, encoded by MD04G1180100, MD09G1080600, MD09G1080700, MD12G1195300, MD17G1071600
   follows step 6
9. 2-phospho-D-glycerate <=> phosphoenolpyruvate + H2O (EC 4.2.1.11; 2PGADEHYDRAT-RXN)
   enzyme: enolase, encoded by MD01G1185500, MD03G1078500, MD06G1208300, MD11G1083100, MD12G1016600, MD13G1227200, MD14G1014600, MD14G1218700, MD15G1288700
10. H+ + phosphoenolpyruvate + ADP => pyruvate + ATP (EC 2.7.1.40; PEPDEPHOS-RXN)
   enzyme: pyruvate kinase, encoded by MD01G1212800, MD01G1213000, MD02G1244000, MD03G1001700, MD05G1107300, MD06G1029300, MD07G1072900, MD07G1073000, MD07G1282700, MD10G1176700, MD10G1210700, MD11G1001400, MD11G1001600, MD11G1104800, MD11G1195900, MD12G1096900, MD13G1000500, MD13G1202500, MD13G1202600, MD14G1094200, MD16G1005100, MD16G1202600, MD16G1202700, MD00G1031300
[pyruvate decarboxylation to acetyl CoA]
11. coenzyme A + a [pyruvate dehydrogenase E2 protein] N6-S-acetyldihydrolipoyl-L-lysine => acetyl-CoA + a [pyruvate dehydrogenase E2 protein] N6-dihydrolipoyl-L-lysine (EC 2.3.1.12; RXN0-1133)
   enzyme: lipoate acetyltransferase, encoded by MD01G1099700, MD02G1146100, MD05G1040900, MD07G1166600, MD09G1188500, MD10G1046900, MD10G1047200, MD12G1013100, MD13G1043400, MD14G1021300, MD16G1044200, MD17G1172600
   follows step 13
12. a [pyruvate dehydrogenase E2 protein] N6-dihydrolipoyl-L-lysine + NAD+ => a [pyruvate dehydrogenase E2 protein] N6-lipoyl-L-lysine + NADH + H+ (EC 1.8.1.4; RXN0-1132)
   enzyme: dihydrolipoamide dehydrogenase, encoded by MD13G1147400, MD16G1145800, MD16G1157500
13. pyruvate + a [pyruvate dehydrogenase E2 protein] N6-lipoyl-L-lysine + H+ => a [pyruvate dehydrogenase E2 protein] N6-S-acetyldihydrolipoyl-L-lysine + CO2 (EC 1.2.4.1; RXN0-1134)
   enzyme: pyruvate:[dihydrolipoyllysine-residue acetyltransferase]-lipoyllysine 2-oxidoreductase, encoded by MD05G1282600, MD07G1159600, MD07G1216500, MD10G1260900, MD12G1019100, MD13G1084800, MD13G1125300, MD13G1216400, MD16G1083900, MD16G1126100
[TCA cycle II (plants and fungi)]
14. fumarate + H2O <=> (S)-malate (EC 4.2.1.2; FUMHYDR-RXN)
   enzyme: fumarase C, encoded by MD03G1292300, MD00G1140200, MD01G1075600
   follows step 22
15. (S)-malate + NAD+ <=> oxaloacetate + NADH + H+ (EC 1.1.1.37; MALATE-DEH-RXN)
   enzyme: malate dehydrogenase, encoded by MD02G1064800, MD02G1194500, MD02G1243100, MD03G1240100, MD04G1101300, MD05G1112700, MD05G1238800, MD06G1026000, MD06G1193800, MD07G1073300, MD07G1263100, MD08G1111500, MD08G1194900, MD09G1203300, MD09G1256600, MD10G1115300, MD10G1216900, MD11G1259400, MD13G1214000, MD13G1268800, MD15G1091000, MD15G1190900, MD15G1195500, MD15G1304800, MD16G1219000, MD17G1077700, MD17G1097700, MD17G1184200, MD01G1052400, MD01G1083300
16. acetyl-CoA + H2O + oxaloacetate => citrate + coenzyme A + H+ (EC 2.3.3.3, 2.3.3.16, 2.3.3.1; CITSYN-RXN)
   enzyme: citrate synthase, encoded by MD02G1319300, MD09G1156400, MD12G1118200, MD17G1142900, MD00G1055300
17. citrate <=> cis-aconitate + H2O (EC 4.2.1.3; ACONITATEDEHYDR-RXN)
   enzyme: aconitase, encoded by MD02G1123700, MD03G1199800, MD03G1199900, MD09G1108800, MD15G1237700, MD17G1096700
18. cis-aconitate + H2O <=> D-threo-isocitrate (EC 4.2.1.3; ACONITATEHYDR-RXN)
   enzyme: aconitase, encoded by MD02G1123700, MD03G1199800, MD03G1199900, MD09G1108800, MD15G1237700, MD17G1096700
19. NAD+ + D-threo-isocitrate => 2-oxoglutarate + NADH + CO2 (EC 1.1.1.286, 1.1.1.41; ISOCITRATE-DEHYDROGENASE-NAD+-RXN)
   enzyme: isocitrate dehydrogenase, encoded by MD02G1119700, MD04G1096100, MD05G1133600, MD05G1241100, MD09G1029200, MD09G1276900, MD09G1277300, MD10G1138600, MD10G1219400, MD10G1219500, MD11G1266500, MD12G1116100, MD15G1233500, MD17G1031300, MD17G1203100, MD17G1270700
20. 2-oxoglutarate + coenzyme A + NAD+ => succinyl-CoA + CO2 + NADH (EC 1.2.1.105; 2OXOGLUTARATEDEH-RXN)
   no enzyme is linked to this step in the database
21. succinyl-CoA + ADP + phosphate <=> succinate + coenzyme A + ATP (EC 6.2.1.5; SUCCCOASYN-RXN)
   enzyme: succinyl-CoA synthetase, encoded by MD05G1193100, MD06G1239800, MD10G1179600, MD14G1245700
22. an electron-transfer quinone + succinate [in] <=> an electron-transfer quinol + fumarate [in] (EC 1.3.5.1; RXN-14971; location: inner membrane (sensu Gram-negative Bacteria))
   enzyme: succinate dehydrogenase, encoded by MD02G1148900, MD03G1160100, MD04G1229600, MD06G1180200, MD07G1146600, MD08G1103900, MD09G1019100, MD11G1175100, MD11G1291100, MD14G1185300, MD15G1085100, MD15G1263800, MD15G1326000, MD17G1019700, MD17G1159200, MD17G1159300, MD17G1160200, MD17G1182200, MD01G1077100

Genes (214): MD01G1177300, MD02G1068900, MD05G1363600, MD07G1248800, MD07G1248900, MD07G1249000, MD08G1109700, MD09G1200000, MD15G1089400, MD15G1200500, MD15G1315500, MD17G1180600, MD17G1180700, MD17G1180800, MD01G1037400, MD05G1007100, MD05G1352800, MD05G1353200, MD05G1354600, MD05G1354700, MD05G1354900, MD06G1002300, MD09G1112800, MD10G1327400, MD03G1037700, MD03G1135800, MD04G1053200, MD10G1063600, MD11G1038900, MD11G1158300, MD12G1018700, MD12G1018800, MD13G1033400, MD14G1016700, MD14G1016800, MD16G1035200, MD16G1096800, MD17G1158400, MD00G1040000, MD01G1134600, MD05G1115700, MD07G1199300, MD10G1118200, MD15G1144100, MD00G1012200, MD00G1070600, MD05G1142500, MD05G1234400, MD06G1006400, MD06G1006500, MD06G1148800, MD09G1000800, MD09G1016900, MD10G1210900, MD13G1111300, MD13G1111500, MD16G1111100, MD17G1003500, MD17G1017300, MD00G1113600, MD00G1144800, MD04G1094300, MD05G1234000, MD05G1234200, MD10G1210500, MD10G1210600, MD02G1009300, MD15G1154800, MD04G1180100, MD09G1080600, MD09G1080700, MD12G1195300, MD17G1071600, MD01G1185500, MD03G1078500, MD06G1208300, MD11G1083100, MD12G1016600, MD13G1227200, MD14G1014600, MD14G1218700, MD15G1288700, MD01G1212800, MD01G1213000, MD02G1244000, MD03G1001700, MD05G1107300, MD06G1029300, MD07G1072900, MD07G1073000, MD07G1282700, MD10G1176700, MD10G1210700, MD11G1001400, MD11G1001600, MD11G1104800, MD11G1195900, MD12G1096900, MD13G1000500, MD13G1202500, MD13G1202600, MD14G1094200, MD16G1005100, MD16G1202600, MD16G1202700, MD00G1031300, MD01G1099700, MD02G1146100, MD05G1040900, MD07G1166600, MD09G1188500, MD10G1046900, MD10G1047200, MD12G1013100, MD13G1043400, MD14G1021300, MD16G1044200, MD17G1172600, MD13G1147400, MD16G1145800, MD16G1157500, MD05G1282600, MD07G1159600, MD07G1216500, MD10G1260900, MD12G1019100, MD13G1084800, MD13G1125300, MD13G1216400, MD16G1083900, MD16G1126100, MD03G1292300, MD00G1140200, MD01G1075600, MD02G1064800, MD02G1194500, MD02G1243100, MD03G1240100, MD04G1101300, MD05G1112700, MD05G1238800, MD06G1026000, MD06G1193800, MD07G1073300, MD07G1263100, MD08G1111500, MD08G1194900, MD09G1203300, MD09G1256600, MD10G1115300, MD10G1216900, MD11G1259400, MD13G1214000, MD13G1268800, MD15G1091000, MD15G1190900, MD15G1195500, MD15G1304800, MD16G1219000, MD17G1077700, MD17G1097700, MD17G1184200, MD01G1052400, MD01G1083300, MD02G1319300, MD09G1156400, MD12G1118200, MD17G1142900, MD00G1055300, MD02G1123700, MD03G1199800, MD03G1199900, MD09G1108800, MD15G1237700, MD17G1096700, MD02G1119700, MD04G1096100, MD05G1133600, MD05G1241100, MD09G1029200, MD09G1276900, MD09G1277300, MD10G1138600, MD10G1219400, MD10G1219500, MD11G1266500, MD12G1116100, MD15G1233500, MD17G1031300, MD17G1203100, MD17G1270700, MD05G1193100, MD06G1239800, MD10G1179600, MD14G1245700, MD02G1148900, MD03G1160100, MD04G1229600, MD06G1180200, MD07G1146600, MD08G1103900, MD09G1019100, MD11G1175100, MD11G1291100, MD14G1185300, MD15G1085100, MD15G1263800, MD15G1326000, MD17G1019700, MD17G1159200, MD17G1159300, MD17G1160200, MD17G1182200, MD01G1077100
